Organism: Cardamine hirsuta
Source: MapMan bin assignment (PLAZA 5.0)

Genes assigned to this bin (2):
- CARHR268660
- CARHR234330

MapMan bin: Solute transport > primary active transport > V-type ATPase complex > membrane V0 subcomplex > subunit e
Identifier: 24.1.1.1.4
Parent bin: Solute transport > primary active transport > V-type ATPase complex > membrane V0 subcomplex
